Jasmonic acid signaling

Organism: Nymphaea colorata
Source: Plant Reactome R-NCO-6787011

Inferred computationally, by protein orthology, from the curated rice pathway; names of forms and residue numbers follow that pathway's proteins.

Part of: Hormone signaling, transport, and metabolism

Steps (the source gives no order; links and order are inferred where one step's product is used by another):

Step 1: JAZ/MYC binds NINJA
JAZ/MYC complex + NINJA => JAZ/MYC/NINJA complex
Compartment: nucleoplasm
Where:
  JAZ/MYC complex = complex of Ghost homologue of JAZ, MYC like
  MYC like = any of NC13G0027760, NC12G0184910
  NINJA = any of NC7G0300880, NC2G0053930
  JAZ/MYC/NINJA complex = complex of JAZ/MYC complex, NINJA
Leads to: step 2

Step 2: JAZ/MYC/NINJA binds TPL
JAZ/MYC/NINJA complex + TPL => JAZ/MYC/NINJA/TPL complex
Compartment: nucleoplasm
Where:
  TPL = any of NC5G0159030, Homologues of TPL/TPR2
  Homologues of TPL/TPR2 = any of NC4G0022870, NC12G0185900
  JAZ/MYC/NINJA/TPL complex = complex of JAZ/MYC/NINJA complex, TPL
Leads to: step 3

Step 3: JAZ/MYC/NINJA/TPL binds HDA19
JAZ/MYC/NINJA/TPL complex + NC11G0015410 => JAZ/MYC/NINJA/TPL - HDA19
Compartment: nucleoplasm
Where:
  JAZ/MYC/NINJA/TPL - HDA19 = complex of JAZ/MYC/NINJA/TPL complex, NC11G0015410
Leads to: step 4

Step 4: MYC induced transcription of JA induced genes
MYC like => MYC induced transcription
Compartment: nucleoplasm
Inhibited by: JAZ/MYC/NINJA/TPL - HDA19

Step 5: Jasmonate conjugation
(-)-jasmonate + ATP + L-Ile => Jasmonyl-isoleucine + AMP + PPi
Compartment: cytosol
Catalyst: NC1G0180200, ligase activity, forming carbon-nitrogen bonds (EC 6.3)
Where:
  L-Ile = L-isoleucine zwitterion
  Jasmonyl-isoleucine = (-)-Jasmonoyl-L-isoleucine
Leads to: step 6

Step 6: COI1 binds JA-Ile conjugate
Homologues of Os01g0853400 [cytosol] + Jasmonyl-isoleucine [cytosol] => COI1 bound to JA-Ile [cytoplasm]
Where:
  Homologues of Os01g0853400 = any of NC5G0048420, NC6G0259150
  COI1 bound to JA-Ile = complex of jasmonoyl-isoleucine, Homologues of Os01g0853400
  jasmonoyl-isoleucine = (-)-Jasmonoyl-L-isoleucine

Step 7: Transcription of OsOPR
NC10G0032170 => Transcription of OsOPR
Compartment: nucleoplasm
Positive regulators: MYC like
Inhibited by: JAZ/MYC complex

Step 8: EIN3/EILI [cytosol] EIN3/EIL1 induced transcription [nucleoplasm]
NC6G0268800 [cytosol] => EIN3/EIL1 induced transcription [nucleoplasm]

Step 9: SLR1 (Os03g0707600) [cytosol] Transcription repression by SLR1 [nucleoplasm]
Homologues of SLR1 (Os03g0707600) [cytosol] => Transcription repression by SLR1 [nucleoplasm]
Where:
  Homologues of SLR1 (Os03g0707600) = any of NC8G0213650, NC10G0163070

Step 10: ORA59/ERF Like [nucleoplasm] upregulation of ERF [nucleoplasm]
NC4G0020340 => upregulation of ERF
Compartment: nucleoplasm
Positive regulators: NC6G0268800 [cytosol]

Participating genes (16): NC10G0032170, NC10G0163070, NC11G0015410, NC12G0184910, NC12G0185900, NC13G0027760, NC1G0180200, NC2G0053930, NC4G0020340, NC4G0022870, NC5G0048420, NC5G0159030, NC6G0259150, NC6G0268800, NC7G0300880, NC8G0213650